Protoporphyrin-IX biosynthesis in Corynebacterium alimapuense

Class: Porphyrin-containing compound metabolism. Proteins placed by automatic annotation (unreviewed entries).

Sub-pathway: 5-aminolevulinate from L-glutamyl-tRNA(Glu)
Step 1 of 2: glutamyl-tRNA reductase (EC 1.2.1.70). Genes: hemA (C5L39_06645, A0A3M8K8I2)
  (S)-4-amino-5-oxopentanoate + tRNA(Glu) + NADP(+) = L-glutamyl-tRNA(Glu) + NADPH + H(+) [RHEA:12344]
Step 2 of 2: glutamate-1-semialdehyde 2,1-aminomutase (EC 5.4.3.8). Genes: hemL (C5L39_06590, A0A3M8K783)
  (S)-4-amino-5-oxopentanoate = 5-aminolevulinate [RHEA:14265]

Sub-pathway: coproporphyrinogen-III from 5-aminolevulinate
Step 1 of 4: porphobilinogen synthase (EC 4.2.1.24). Genes: C5L39_06625 (A0A3M8K8W6)
  2 5-aminolevulinate = porphobilinogen + 2 H2O + H(+) [RHEA:24064]
Step 4 of 4: uroporphyrinogen decarboxylase (EC 4.1.1.37). Genes: hemE (C5L39_06605, A0A3M8K745)
  uroporphyrinogen III + 4 H(+) = coproporphyrinogen III + 4 CO2 [RHEA:19865]
